Glycosphingolipid biosynthesis - ganglio series - Euwallacea similis
KEGG pathway esim00604
Organism: Euwallacea similis (Eukaryotes > Animals > Insects > Coleoptera)
The steps and any description are KEGG's general ones. This genome's genes are matched to them by orthology.
Class: Metabolism > Glycan biosynthesis and metabolism

Reactions
- GM2 => GM3. GM2 + H2O <=> GM3 + N-Acetyl-D-galactosamine (R06004, EC 3.2.1.52). Catalysed by hexosaminidase: 136410876, 136410928, 136415167, Hexo1 (136420123).

Other genes on the map
- 136410318: acetyl-coenzyme A transporter 1 [K03372; EC 2.3.1.-]
